Ribosome 50S subunit in Limosilactobacillus reuteri sub reuteri DSM 20016

Genome GCF_000016825.1 (Bacilli); 32 of 33 orthologous groups present.

- RplA, Ribosomal protein L1 (COG0081): LREU_RS01620 (WP_003666300.1, 230 aa)
- RplB, Ribosomal protein L2 (COG0090): LREU_RS07760 (WP_003664563.1, 281 aa)
- RplC, Ribosomal protein L3 (COG0087): LREU_RS07775 (WP_003664567.1, 219 aa)
- RplD, Ribosomal protein L4 (COG0088): LREU_RS07770 (WP_003664566.1, 207 aa)
- RplE, Ribosomal protein L5 (COG0094): LREU_RS07715 (WP_003668784.1, 180 aa)
- RplF, Ribosomal protein L6P/L9E (COG0097): LREU_RS07700 (WP_003664544.1, 178 aa)
- RplI, Ribosomal protein L9 (COG0359): LREU_RS00055 (WP_003665243.1, 150 aa)
- RplJ, Ribosomal protein L10 (COG0244): LREU_RS01640 (WP_003666309.1, 166 aa)
- RplK, Ribosomal protein L11 (COG0080): LREU_RS01615 (WP_003666299.1, 141 aa)
- RplL, Ribosomal protein L7/L12 (COG0222): LREU_RS01645 (WP_003666310.1, 121 aa)
- RplM, Ribosomal protein L13 (COG0102): LREU_RS07615 (WP_003664517.1, 147 aa)
- RplN, Ribosomal protein L14 (COG0093): LREU_RS07725 (WP_003664550.1, 122 aa)
- RplO, Ribosomal protein L15 (COG0200): LREU_RS07680 (WP_003668782.1, 144 aa)
- RplP, Ribosomal protein L16/L10AE (COG0197): LREU_RS07740 (WP_003664555.1, 144 aa)
- RplQ, Ribosomal protein L17 (COG0203): LREU_RS07640 (WP_003664528.1, 127 aa)
- RplR, Ribosomal protein L18 (COG0256): LREU_RS07695 (WP_003664543.1, 118 aa)
- RplS, Ribosomal protein L19 (COG0335): LREU_RS06035 (WP_003675625.1, 119 aa)
- RplT, Ribosomal protein L20 (COG0292): LREU_RS06490 (WP_003668485.1, 117 aa)
- RplU, Ribosomal protein L21 (COG0261): LREU_RS06250 (WP_003664009.1, 102 aa)
- RplV, Ribosomal protein L22 (COG0091): LREU_RS07750 (WP_003664558.1, 115 aa)
- RplW, Ribosomal protein L23 (COG0089): LREU_RS07765 (WP_003664564.1, 98 aa)
- RplX, Ribosomal protein L24 (COG0198): LREU_RS07720 (WP_003664549.1, 102 aa)
- RpmA, Ribosomal protein L27 (COG0211): LREU_RS06240 (WP_003664006.1, 93 aa)
- RpmB, Ribosomal protein L28 (COG0227): LREU_RS06115 (WP_003663833.1, 61 aa)
- RpmC, Ribosomal protein L29 (COG0255): LREU_RS07735 (WP_003664552.1, 68 aa)
- RpmD, Ribosomal protein L30/L7E (COG1841): LREU_RS07685 (WP_003664541.1, 60 aa)
- RpmE, Ribosomal protein L31 (COG0254): LREU_RS01195 (WP_003665599.1, 81 aa)
- RpmF, Ribosomal protein L32 (COG0333): LREU_RS06440 (WP_003664092.1, 59 aa)
- RpmG, Ribosomal protein L33 (COG0267): LREU_RS06345 (WP_003664049.1, 49 aa), LREU_RS10160 (WP_003666293.1, 49 aa)
- RpmH, Ribosomal protein L34 (COG0230): LREU_RS10090 (WP_003665227.1, 44 aa)
- RpmI, Ribosomal protein L35 (COG0291): LREU_RS06495 (WP_003664106.1, 65 aa)
- RpmJ, Ribosomal protein L36 (COG0257): LREU_RS07660 (WP_003664535.1, 39 aa)
Not found in this genome: RplY (COG1825)
